MapMan bin: Protein biosynthesis > ribosome biogenesis > rRNA biosynthesis > post-transcriptional rRNA modification > pseudouridylation > H/ACA small nucleolar ribonucleoprotein (snoRNP) rRNA pseudouridylation complex > core component Gar1
Species: Miscanthus sinensis
Database: MapMan bin assignment (PLAZA 5.0)
Identifier: 17.1.1.2.2.1.2
Parent bin: Protein biosynthesis > ribosome biogenesis > rRNA biosynthesis > post-transcriptional rRNA modification > pseudouridylation > H/ACA small nucleolar ribonucleoprotein (snoRNP) rRNA pseudouridylation complex

Genes assigned to this bin (1):
- Misin10G140700
